# Cobalamin transport and metabolism - Paenibacillus rhizovicinus
KEGG pathway prz04980
Organism: Paenibacillus rhizovicinus (Prokaryotes > Bacteria > Bacilli > Paenibacillus)
The steps and any description are KEGG's general ones. This genome's genes are matched to them by orthology.
Class: Organismal Systems > Digestive system

## Interactions and regulation (reference wiring, genes placed by orthology)
* GZH47_22885 [MMAB]/GZH47_31135 [MMAB] activates Cob(II)alamin by binding.

## Genes
* metH (GZH47_29440): methionine synthase [K00548; EC 2.1.1.13]
* GZH47_22885: cob(I)yrinic acid a,c-diamide adenosyltransferase [K00798; EC 2.5.1.17]
* GZH47_31135: cob(I)yrinic acid a,c-diamide adenosyltransferase [K00798; EC 2.5.1.17]
